Lipid IV(A) biosynthesis in Winogradskyella endarachnes

Class: Glycolipid biosynthesis. Proteins placed by automatic annotation (unreviewed entries).

Sub-pathway: lipid IV(A) from (3R)-3-hydroxytetradecanoyl-[acyl-carrier-protein] and UDP-N-acetyl-alpha-D-glucosamine
Step 2 of 6: UDP-3-O-acyl-N-acetylglucosamine deacetylase (EC 3.5.1.108); 3-hydroxyacyl-[acyl-carrier-protein] dehydratase (EC 4.2.1.59). Genes: fabZ (GN138_01850, A0A6L6U6K8)
  a UDP-3-O-[(3R)-3-hydroxyacyl]-N-acetyl-alpha-D-glucosamine + H2O = a UDP-3-O-[(3R)-3-hydroxyacyl]-alpha-D-glucosamine + acetate [RHEA:67816]
  a (3R)-hydroxyacyl-[ACP] = a (2E)-enoyl-[ACP] + H2O [RHEA:13097]
Step 6 of 6: tetraacyldisaccharide 4'-kinase (EC 2.7.1.130). Genes: lpxK (GN138_05880, A0A6L6U8Y5)
  a lipid A disaccharide + ATP = a lipid IVA + ADP + H(+) [RHEA:67840]
